ecModel (Yeast-Species-GEMs, ec_Saccharomyces_eubayanus_GEM): Arginine biosynthesis
Organism: Saccharomyces eubayanus
36 reactions and 17 genes.

- ATP + N-acetyl-L-glutamate -> ADP + N-acetyl-L-gamma-glutamyl phosphate in the mitochondrion. acetylglutamate kinase (EC 1.2.1.38, 2.7.2.8), encoded by A0A0L8RKI9_SACEU.
- H+ + N-acetyl-L-gamma-glutamyl phosphate + NADPH -> 2-acetamido-5-oxopentanoate + NADP(+) + phosphate in the mitochondrion. N-acetyl-g-glutamyl-phosphate reductase (EC 1.2.1.38, 2.7.2.8), encoded by A0A0L8RKI9_SACEU.
- 2-acetamido-5-oxopentanoate + L-glutamate -> 2-oxoglutarate + N(2)-acetyl-L-ornithine in the mitochondrion. acteylornithine transaminase (EC 2.6.1.11), encoded by A0A0L8RHM4_SACEU.
- 2-oxoglutarate + L-alanine -> L-glutamate + pyruvate in the mitochondrion. L-alanine transaminase (EC 2.6.1.2), encoded by A0A0L8RF17_SACEU or A0A0L8RNB5_SACEU.
- L-glutamate + pyruvate -> 2-oxoglutarate + L-alanine in the mitochondrion. L-alanine transaminase (reversible) (EC 2.6.1.2), encoded by A0A0L8RF17_SACEU or A0A0L8RNB5_SACEU.
- 2-oxoglutarate [mitochondrion] + erythro-4-hydroxy-L-glutamic acid [mitochondrion] + 8.6266e-07 prot_A0A0L8RFL6 [cytoplasm] -> 4-hydroxy-2-oxoglutarate [mitochondrion] + L-glutamate [mitochondrion]. L-erythro-4-hydroxyglutamate:2-oxoglutarate aminotransferase (No1), encoded by A0A0L8RFL6_SACEU.
- L-glutamate [mitochondrion] + oxaloacetate [mitochondrion] + 4.8393e-07 prot_A0A0L8RFL6 [cytoplasm] -> 2-oxoglutarate [mitochondrion] + L-aspartate [mitochondrion]. aspartate transaminase (No1), encoded by A0A0L8RFL6_SACEU.
- acetyl-CoA + L-glutamate -> pmet_r_0761 in the mitochondrion. N-acteylglutamate synthase (arm), encoded by A0A0L8RGI0_SACEU or A0A0L8RD81_SACEU.
- pmet_r_0761 [mitochondrion] + 1.1273e-06 prot_A0A0L8RGI0 [cytoplasm] -> CoA [mitochondrion] + H+ [mitochondrion] + N-acetyl-L-glutamate [mitochondrion]. N-acteylglutamate synthase (No1), encoded by A0A0L8RGI0_SACEU.
- CoA + H+ + N-acetyl-L-glutamate -> pmet_r_0761_REV in the mitochondrion. N-acteylglutamate synthase (reversible) (arm), encoded by A0A0L8RGI0_SACEU or A0A0L8RD81_SACEU.
- 1.1273e-06 prot_A0A0L8RGI0 [cytoplasm] + pmet_r_0761_REV [mitochondrion] -> acetyl-CoA [mitochondrion] + L-glutamate [mitochondrion]. N-acteylglutamate synthase (reversible) (No1), encoded by A0A0L8RGI0_SACEU.
- L-glutamate [mitochondrion] + N(2)-acetyl-L-ornithine [mitochondrion] + 1.1273e-06 prot_A0A0L8RD81 [cytoplasm] -> N-acetyl-L-glutamate [mitochondrion] + ornithine [mitochondrion]. ornithine transacetylase (No1), encoded by A0A0L8RD81_SACEU.
- 1.1273e-06 prot_A0A0L8RD81 [cytoplasm] + pmet_r_0761_REV [mitochondrion] -> acetyl-CoA [mitochondrion] + L-glutamate [mitochondrion]. N-acteylglutamate synthase (reversible) (No2), encoded by A0A0L8RD81_SACEU.
- pmet_r_0761 [mitochondrion] + 1.1273e-06 prot_A0A0L8RD81 [cytoplasm] -> CoA [mitochondrion] + H+ [mitochondrion] + N-acetyl-L-glutamate [mitochondrion]. N-acteylglutamate synthase (No2), encoded by A0A0L8RD81_SACEU.
- 3 H+ + H2O + urea-1-carboxylic acid -> 2 ammonium + 2 CO2 in the cytoplasm. allophanate hydrolase (EC 3.5.1.54, 6.3.4.6), encoded by A0A0L8RMX9_SACEU.
- (N(omega)-L-arginino)succinic acid -> fumarate + L-arginine in the cytoplasm. argininosuccinate lyase (EC 4.3.2.1), encoded by A0A0L8RI93_SACEU or A0A0L8RIS7_SACEU.
- fumarate + L-arginine -> (N(omega)-L-arginino)succinic acid in the cytoplasm. argininosuccinate lyase (reversible) (EC 4.3.2.1), encoded by A0A0L8RI93_SACEU or A0A0L8RIS7_SACEU.
- (N(omega)-L-arginino)succinic acid + AMP + diphosphate + H+ -> ATP + L-aspartate + L-citrulline in the cytoplasm. argininosuccinate synthase (reversible) (EC 6.3.4.5), encoded by A0A0L8RIK0_SACEU.
- ATP + L-aspartate + L-citrulline -> (N(omega)-L-arginino)succinic acid + AMP + diphosphate + H+ in the cytoplasm. argininosuccinate synthase (EC 6.3.4.5), encoded by A0A0L8RIK0_SACEU.
- 2-oxoglutarate + L-aspartate -> pmet_r_0216 in the cytoplasm. aspartate transaminase (arm), encoded by A0A0L8REV9_SACEU or A0A0L8RFL6_SACEU.
- pmet_r_0216 + 8.6266e-07 prot_A0A0L8REV9 -> L-glutamate + oxaloacetate in the cytoplasm. aspartate transaminase (No1), encoded by A0A0L8REV9_SACEU.
- H2O + L-glutamate + NAD + 1.1574e-05 prot_A0A0L8RL68 -> 2-oxoglutarate + ammonium + H+ + NADH in the cytoplasm. glutamate dehydrogenase (NAD) (No1), encoded by A0A0L8RL68_SACEU.
- 2-oxoglutarate + ammonium + H+ + NADPH -> H2O + L-glutamate + NADP(+) in the cytoplasm. glutamate dehydrogenase (NADP) (EC 1.4.1.4), encoded by A0A0L8RPC4_SACEU or A0A0L8RPC4_SACEU.
- ammonium + ATP + L-glutamate + 3.9124e-05 prot_A0A0L8RA64 -> ADP + H+ + L-glutamine + phosphate in the cytoplasm. glutamine synthetase (No1), encoded by A0A0L8RA64_SACEU.
- L-glutamate + oxaloacetate -> pmet_r_0216_REV in the cytoplasm. aspartate transaminase (reversible) (arm), encoded by A0A0L8REV9_SACEU or A0A0L8RFL6_SACEU.
- 4.8393e-07 prot_A0A0L8REV9 + pmet_r_0216_REV -> 2-oxoglutarate + L-aspartate in the cytoplasm. aspartate transaminase (reversible) (No1), encoded by A0A0L8REV9_SACEU.
- 2-oxoglutarate + erythro-4-hydroxy-L-glutamic acid + 8.6266e-07 prot_A0A0L8REV9 -> 4-hydroxy-2-oxoglutarate + L-glutamate in the cytoplasm. L-erythro-4-hydroxyglutamate:2-oxoglutarate aminotransferase (No1), encoded by A0A0L8REV9_SACEU.
- 4.8393e-07 prot_A0A0L8RFL6 + pmet_r_0216_REV -> 2-oxoglutarate + L-aspartate in the cytoplasm. aspartate transaminase (reversible) (No2), encoded by A0A0L8RFL6_SACEU.
- pmet_r_0216 + 8.6266e-07 prot_A0A0L8RFL6 -> L-glutamate + oxaloacetate in the cytoplasm. aspartate transaminase (No2), encoded by A0A0L8RFL6_SACEU.
- H2O + L-arginine + 5.1728e-07 prot_A0A0L8R9T4 -> ornithine + urea in the cytoplasm. arginase (No1), encoded by A0A0L8R9T4_SACEU.
- carbamoyl phosphate + ornithine -> H+ + L-citrulline + phosphate in the cytoplasm. ornithine carbamoyltransferase (EC 2.1.3.3), encoded by A0A0L8RGL3_SACEU.
- ATP + bicarbonate + urea -> ADP + H+ + phosphate + urea-1-carboxylic acid in the cytoplasm. urea carboxylase (EC 3.5.1.54, 6.3.4.6), encoded by A0A0L8RMX9_SACEU.
- 2-oxoglutarate [peroxisome] + L-aspartate [peroxisome] + 8.6266e-07 prot_A0A0L8REV9 [cytoplasm] -> L-glutamate [peroxisome] + oxaloacetate [peroxisome]. aspartate transaminase (No1), encoded by A0A0L8REV9_SACEU.
- 3-(4-hydroxyphenyl)pyruvate [peroxisome] + L-glutamate [peroxisome] + 1.9841e-05 prot_A0A0L8REV9 [cytoplasm] -> 2-oxoglutarate [peroxisome] + L-tyrosine [peroxisome]. tyrosine transaminase (No1), encoded by A0A0L8REV9_SACEU.
- 2-oxoglutarate [peroxisome] + erythro-4-hydroxy-L-glutamic acid [peroxisome] + 8.6266e-07 prot_A0A0L8REV9 [cytoplasm] -> 4-hydroxy-2-oxoglutarate [peroxisome] + L-glutamate [peroxisome]. L-erythro-4-hydroxyglutamate:2-oxoglutarate aminotransferase (No1), encoded by A0A0L8REV9_SACEU.
- L-glutamate [peroxisome] + oxaloacetate [peroxisome] + 4.8393e-07 prot_A0A0L8REV9 [cytoplasm] -> 2-oxoglutarate [peroxisome] + L-aspartate [peroxisome]. aspartate transaminase (reversible) (No1), encoded by A0A0L8REV9_SACEU.